Fructose and mannose metabolism - Limnospira platensis
KEGG pathway arp00051
Organism: Limnospira platensis (Prokaryotes > Bacteria > Cyanobacteriota > Limnospira)
The steps and any description are KEGG's general ones. This genome's genes are matched to them by orthology.
Class: Metabolism > Carbohydrate metabolism

[GDP-Man biosynthesis, Fru-6P => GDP-Man (module M01000, complete in this genome)]
1. D-Fructose 6-phosphate <=> D-Mannose 6-phosphate. D-Mannose 6-phosphate <=> D-Fructose 6-phosphate (R00772, EC 5.3.1.8). Catalysed by mannose-6-phosphate isomerase: NIES39_A06180, NIES39_J05510.
2. D-Mannose 6-phosphate <=> D-Mannose 1-phosphate (R01818, EC 5.4.2.8). Catalysed by mannose-1-phosphate guanylyltransferase / phosphomannomutase: NIES39_D02090.
3. D-Mannose 1-phosphate => GDP-mannose. GTP + D-Mannose 1-phosphate <=> Diphosphate + GDP-mannose (R00885, EC 2.7.7.13). Catalysed by mannose-1-phosphate guanylyltransferase: NIES39_A02000; mannose-1-phosphate guanylyltransferase: manC (NIES39_Q02870); mannose-1-phosphate guanylyltransferase / phosphomannomutase: NIES39_D02090.

[GDP-L-Fuc biosynthesis, GDP-Man => GDP-L-Fuc (module M01016, complete in this genome)]
1. GDP-mannose => GDP-4-dehydro-6-deoxy-D-mannose. GDP-mannose <=> GDP-4-dehydro-6-deoxy-D-mannose + H2O (R00888, EC 4.2.1.47). Catalysed by GDPmannose 4,6-dehydratase: NIES39_D03590, gmd (NIES39_D00990).
2. GDP-4-dehydro-6-deoxy-D-mannose => GDP-L-fucose. GDP-L-fucose + NADP+ <=> GDP-4-dehydro-6-deoxy-D-mannose + NADPH + H+ (R05692, EC 1.1.1.271). Catalysed by GDP-L-fucose synthase: wcaG (NIES39_D01000).

[Further reactions]
- D-Fructose => D-Fructose 6-phosphate. ATP + D-Fructose <=> ADP + D-Fructose 6-phosphate (R00760, EC 2.7.1.4). Catalysed by fructokinase: NIES39_N00740.
- D-Fructose 6-phosphate => D-Fructose 1,6-bisphosphate. ATP + D-Fructose 6-phosphate <=> ADP + D-Fructose 1,6-bisphosphate (R00756, EC 2.7.1.11). Catalysed by ATP-dependent phosphofructokinase / diphosphate-dependent phosphofructokinase: pfkA (NIES39_D03430), pfkA (NIES39_M02720).
- D-Fructose 1,6-bisphosphate => D-Fructose 6-phosphate. D-Fructose 1,6-bisphosphate + H2O <=> D-Fructose 6-phosphate + Orthophosphate (R00762, EC 3.1.3.11). Catalysed by fructose-1,6-bisphosphatase I: fbp (NIES39_A01860); fructose-1,6-bisphosphatase II / sedoheptulose-1,7-bisphosphatase: glpX (NIES39_E02020).
- D-Fructose 6-phosphate <=> D-Fructose 1,6-bisphosphate. Diphosphate + D-Fructose 6-phosphate <=> Orthophosphate + D-Fructose 1,6-bisphosphate (R00764, EC 2.7.1.90). Catalysed by ATP-dependent phosphofructokinase / diphosphate-dependent phosphofructokinase: pfkA.
- D-Fructose 1,6-bisphosphate <=> D-Glyceraldehyde 3-phosphate. D-Fructose 1,6-bisphosphate <=> Glycerone phosphate + D-Glyceraldehyde 3-phosphate (R01068, EC 4.1.2.13). Catalysed by fructose-bisphosphate aldolase, class II: NIES39_L02470.
- D-Glyceraldehyde 3-phosphate <=> Glycerone phosphate (R01015, EC 5.3.1.1). Catalysed by triosephosphate isomerase (TIM): tpi (NIES39_O04210).
- D-Fructose 1-phosphate <=> Glycerone phosphate + D-Glyceraldehyde (R02568, EC 4.1.2.13). Catalysed by fructose-bisphosphate aldolase, class II: NIES39_L02470.
- 2-(alpha-D-Mannosyl)-3-phosphoglycerate => 2-O-(alpha-D-Mannosyl)-D-glycerate. 2-(alpha-D-Mannosyl)-3-phosphoglycerate + H2O <=> 2-O-(alpha-D-Mannosyl)-D-glycerate + Orthophosphate (R05790, EC 3.1.3.70). Catalysed by mannosyl-3-phosphoglycerate phosphatase: NIES39_H00600.

[Compounds on the reference map, across all species]
D-Fructose 6-phosphate; D-Fructose; GDP-mannose; Glycerone phosphate; D-Glyceraldehyde 3-phosphate; D-Mannose; (S)-Lactate; L-Sorbose; alpha-D-Glucose; D-Mannose 6-phosphate; GDP-L-fucose; D-Fructose 1,6-bisphosphate; Mannitol; (S)-Lactaldehyde; Mannan; L-Rhamnose; D-Glyceraldehyde; D-Mannose 1-phosphate; D-Mannitol 1-phosphate; beta-D-Fructose 2,6-bisphosphate; D-Sorbitol; L-Rhamnulose; GDP-D-mannuronate; L-Fucose; D-Fructose 1-phosphate; Sorbitol 6-phosphate; L-Fuculose 1-phosphate; L-Rhamnulose 1-phosphate; GDP-4-dehydro-6-deoxy-D-mannose; Fructan; D-Allose; L-Fuconate; L-Fuculose; (Alginate)n; L-Rhamnonate; L-Rhamnofuranose; 1,4-beta-D-Mannan; Sorbose 1-phosphate; D-Allose 6-phosphate; GDP-6-deoxy-D-talose; L-Fucose 1-phosphate; L-Rhamnono-1,4-lactone; GDP-6-deoxy-D-mannose; beta-D-Fructose 2-phosphate; 2-Dehydro-3-deoxy-L-fuconate; 2-Dehydro-3-deoxy-L-rhamnonate; (beta-D-Mannuronate)n; Oligouronide with 4-deoxy-alpha-L-erythro-hex-4-enopyranuronosyl group; ADP-mannose; 2-(alpha-D-Mannosyl)-3-phosphoglycerate; 2-O-(alpha-D-Mannosyl)-D-glycerate; L-Fucono-1,5-lactone; D-Allulose 6-phosphate; 2,4-Diketo-3-deoxy-L-fuconate; beta-L-Fucopyranose

[Modules complete in this genome]
- GDP-L-Fuc biosynthesis, GDP-Man => GDP-L-Fuc (M01016)
- GDP-Man biosynthesis, Fru-6P => GDP-Man (M01000)

[Related pathways]
- Glycolysis / Gluconeogenesis; Galactose metabolism; Ascorbate and aldarate metabolism; Amino sugar and nucleotide sugar metabolism; Pyruvate metabolism
